One subsystem of EMBL GEMs Teredinibacter turnerae T7901, a genome-scale metabolic model of Teredinibacter turnerae T7901: 3 reactions and 3 genes.
The model file names no subsystems; reactions are grouped by the subsystem or pathway that their identifiers have in BiGG, VMH, KEGG or MetaCyc, so a group may be only a fragment of its pathway.

- Reduced glutathione + H2O ⇌ Cys-Gly + L-Glutamate in the extracellular space. Gamma glutamyltransferase (EC 3.4.19, 3.4.19.13), encoded by WP_015818349.1.
- L-Glutamine + 5-[(5-phospho-1-deoxyribulos-1-ylamino)methylideneamino]-1-(5-phosphoribosyl)imidazole-4-carboxamide → 5-Amino-1-(5-Phospho-D-ribosyl)imidazole-4-carboxamide + D-erythro-1-(Imidazol-4-yl)glycerol 3-phosphate + L-Glutamate + 2 H+ in the cytosol. Imidazole glycerol 3 phosphate synthase (EC 2.4.2.-, 4.1.3.-, 4.3.2.), encoded by WP_015820671.1.
- L-Glutamate + 3-(Imidazol-4-yl)-2-oxopropyl phosphate → 2-Oxoglutarate + H+ + L-Histidinol phosphate in the cytosol. Histidinol phosphate transaminase (EC 2.6.1.9), encoded by WP_015817786.1.

Subsystem: Amino acids and related molecules